# nucleotide metabolism > phosphotransfer and pyrophosphatases > uridylate kinase;nucleotide metabolism > phosphotransfer and pyrophosphatases > guanylate kinase;nucleotide metabolism > phosphotransfer and pyrophosphatases > adenylate kinase

Organism: Chlamydomonas reinhardtii
Source: MapMan bin assignment (MapMan 3, JGI v5.5)

Genes assigned to this bin (1):
- CHLRE_08g377350v5 (uncharacterized protein)

Parent bin: nucleotide metabolism > phosphotransfer and pyrophosphatases > uridylate kinase;nucleotide metabolism > phosphotransfer and pyrophosphatases > guanylate kinase;nucleotide metabolism > phosphotransfer and pyrophosphatases
